# RNA biosynthesis > RNA polymerase II-dependent transcription > transcription elongation > PAF1C transcription initiation and elongation complex

Organism: Populus trichocarpa
Source: MapMan bin assignment (PLAZA 5.0)

RNA biosynthesis > RNA polymerase II-dependent transcription > transcription elongation > PAF1C transcription initiation and elongation complex > component ELF7/PAF1 (2):
LOC7470582 LOC7461933

RNA biosynthesis > RNA polymerase II-dependent transcription > transcription elongation > PAF1C transcription initiation and elongation complex > component VIP4/LEO1 (1):
- LOC7487124 (protein LEO1 homolog)

RNA biosynthesis > RNA polymerase II-dependent transcription > transcription elongation > PAF1C transcription initiation and elongation complex > component VIP5/RTF1 (2):
LOC7485448, LOC7490816

RNA biosynthesis > RNA polymerase II-dependent transcription > transcription elongation > PAF1C transcription initiation and elongation complex > component VIP6/CTR9 (1):
- LOC18100352 (protein CTR9 homolog)

RNA biosynthesis > RNA polymerase II-dependent transcription > transcription elongation > PAF1C transcription initiation and elongation complex > component CDC73/PHP (2):
LOC18101564, LOC7474195

RNA biosynthesis > RNA polymerase II-dependent transcription > transcription elongation > PAF1C transcription initiation and elongation complex > component VIP3/SKI8 (1):
- LOC7484647 (WD repeat-containing protein VIP3)

Identifier: 15.3.5.1
Parent bin: RNA biosynthesis > RNA polymerase II-dependent transcription > transcription elongation
Child terms with annotated genes: RNA biosynthesis > RNA polymerase II-dependent transcription > transcription elongation > PAF1C transcription initiation and elongation complex > component ELF7/PAF1 (2); RNA biosynthesis > RNA polymerase II-dependent transcription > transcription elongation > PAF1C transcription initiation and elongation complex > component VIP4/LEO1 (1); RNA biosynthesis > RNA polymerase II-dependent transcription > transcription elongation > PAF1C transcription initiation and elongation complex > component VIP5/RTF1 (2); RNA biosynthesis > RNA polymerase II-dependent transcription > transcription elongation > PAF1C transcription initiation and elongation complex > component VIP6/CTR9 (1); RNA biosynthesis > RNA polymerase II-dependent transcription > transcription elongation > PAF1C transcription initiation and elongation complex > component CDC73/PHP (2); RNA biosynthesis > RNA polymerase II-dependent transcription > transcription elongation > PAF1C transcription initiation and elongation complex > component VIP3/SKI8 (1)
